Pathway: Sulfur relay system - Methylocaldum marinum
KEGG pathway mmai04122
Organism: Methylocaldum marinum (Prokaryotes > Bacteria > other Gammaproteobacteria > Methylocaldum)
Derived from the reference map by orthology, which does not show that the pathway is active here.
Class: Genetic Information Processing > Folding, sorting and degradation

Ubiquitin and ubiquitin-like proteins (Ubls) are signalling messengers that control many cellular functions, such as cell proliferation, apoptosis, and DNA repair. It is suggested that Ub-protein modification evolved from prokaryotic sulfurtransfer systems. Molybdenum cofactor (Moco) and thiamin are sulfur-containing cofactors whose biosynthesis includes a key sulfur transfer step that uses unique sulfur carrier proteins, MoaD and ThiS. Ubiquitin, MoaD, and ThiS are all structurally related proteins whose C-termini are activated through adenylation by homologous E1-like enzymes. s2T biosynthesis may share similar chemistry with Moco and thiamin synthesis. In Saccharomyces cerevisiae, Urm1 and Uba4 function as part of a ubl protein conjugation system, though they have sequence homology to bacterial sulfur-transfer enzymes and the ability to function in sulfur transfer.

[Interactions and regulation (reference wiring, genes placed by orthology)]
  sS8_3216 [iscS] group (sS8_3216 [iscS], sS8_3438 [iscS], sS8_5435 [iscS], sS8_5518 [iscS]) activates sS8_1564 [TST].
  sS8_3216 [iscS] group activates sS8_0249 [tusA]/sS8_1574 [tusA].
  sS8_0249 [tusA]/sS8_1574 [tusA] activates sS8_0262 [tusD]/sS8_5625 [tusD].
  sS8_0262 [tusD]/sS8_5625 [tusD] activates sS8_5626 [tusC] and sS8_5628 [tusE].
  sS8_5628 [tusE] activates sS8_5345 [mnmA] by binding.
  sS8_3384 [moaD] binds sS8_2215 [moeB].
  sS8_3384 [moaD] activates sS8_3383 [MOCS2B].
  sS8_3216 [iscS] group activates sS8_2215 [moeB].
  sS8_5627 [tusB] activates sS8_5626 [tusC].

[Genes]
  sS8_5345: tRNA (5-methylaminomethyl-2-thiouridylate)-methyltransferase [K00566; EC 2.8.1.13]
  sS8_1564: thiosulfate/3-mercaptopyruvate sulfurtransferase [K01011; EC 2.8.1.1, 2.8.1.2]
  sS8_3383: molybdopterin synthase catalytic subunit [K03635; EC 2.8.1.12]
  sS8_3384: sulfur-carrier protein [K03636]
  sS8_3766: cyclic pyranopterin monophosphate synthase [K03637; EC 4.6.1.17]
  sS8_2614: molybdopterin adenylyltransferase [K03638; EC 2.7.7.75]
  sS8_2617: GTP 3',8-cyclase [K03639; EC 4.1.99.22]
  sS8_0249: uncharacterized protein [K04085; EC 2.8.1.-]
  sS8_1574: uncharacterized protein [K04085; EC 2.8.1.-]
  sS8_3216: cysteine desulfurase [K04487; EC 2.8.1.7]
  sS8_3438: cysteine desulfurase [K04487; EC 2.8.1.7]
  sS8_5435: class V aminotransferase [K04487; EC 2.8.1.7]
  sS8_5518: cysteine desulfurase [K04487; EC 2.8.1.7]
  sS8_0262: hypothetical protein [K07235; EC 2.8.1.-]
  sS8_5625: intracellular sulfur oxidation protein DsrE [K07235; EC 2.8.1.-]
  sS8_5626: sulfur relay protein TusC/DsrF [K07236]
  sS8_5627: sulfur relay protein TusB/DsrH [K07237]
  sS8_5628: sulfurtransferase tusE [K11179; EC 2.8.1.-]
  sS8_2215: molybdopterin-synthase adenylyltransferase [K21029; EC 2.7.7.80]
